Glycerophospholipid metabolism in Chamaesiphon minutus PCC 6605

Class: Membrane lipid metabolism. Proteins placed by automatic annotation (unreviewed entries).

Member: glycerol-3-phosphate dehydrogenase [NAD(P)(+)] (EC 1.1.1.94); glycerol-3-phosphate dehydrogenase (NAD(+)) (EC 1.1.1.8). Genes: gpsA (Cha6605_3782, K9UJC0)
  sn-glycerol 3-phosphate + NAD(+) = dihydroxyacetone phosphate + NADH + H(+) [RHEA:11092]
  sn-glycerol 3-phosphate + NADP(+) = dihydroxyacetone phosphate + NADPH + H(+) [RHEA:11096]
